Organism: Gallaecimonas pentaromativorans. Proteins placed by automatic annotation (unreviewed entries).

Sub-pathway: GMP from XMP (L-Gln route)
Step 1 of 1: GMP synthase (glutamine-hydrolyzing) (EC 6.3.5.2). Genes: guaA (EDC28_103225, A0A3N1PB59)
  XMP + L-glutamine + ATP + H2O = GMP + L-glutamate + AMP + diphosphate + 2 H(+) [RHEA:11680]

Pathway: GMP biosynthesis (purine metabolism) in Gallaecimonas pentaromativorans.
